Galactose metabolism in Aeromonas bestiarum
Subsystem of Aeromonas_bestiarum_S14_bc14__testmultiplegenomes_RAST_fbamodel_SEED_model (TheMEMOLab/SalmonMicrobialGenomeAtlas_SMGA), a genome-scale metabolic model of Aeromonas bestiarum. It holds 9 reactions and 14 genes.
The model file names no subsystems; reactions are grouped by the subsystem or pathway that their identifiers have in BiGG, VMH, KEGG or MetaCyc, so a group may be only a fragment of its pathway.

1. ATP:D-tagatose-6-phosphate 1-phosphotransferase (rxn02314_c0), EC 2.7.1.11, 2.7.1.144, 2.7.1.56
   ATP + D-Tagatose 6-phosphate <-> ADP + H+ + D-Tagatose 1,6-biphosphate  (cytosol_0)
   Genes: Aeromonas_bestiarum_S14_bc14__testmultiplegenomes.RAST.CDS.2975

2. D tagatose 1 6 bisphosphate D glyceraldehyde 3 phosphate lyase glycerone phosphate forming (rxn00787_c0), EC 4.1.2.40
   D-Tagatose 1,6-biphosphate <-> Glycerone-phosphate + Glyceraldehyde3-phosphate  (cytosol_0)
   Genes: Aeromonas_bestiarum_S14_bc14__testmultiplegenomes.RAST.CDS.1340 or Aeromonas_bestiarum_S14_bc14__testmultiplegenomes.RAST.CDS.1347

3. UDPglucose 4-epimerase (rxn00214_c0), EC 5.1.3.2
   UDP-glucose <-> UDP-galactose  (cytosol_0)
   Genes: Aeromonas_bestiarum_S14_bc14__testmultiplegenomes.RAST.CDS.354 or Aeromonas_bestiarum_S14_bc14__testmultiplegenomes.RAST.CDS.1681 or Aeromonas_bestiarum_S14_bc14__testmultiplegenomes.RAST.CDS.3612

4. UDPglucose:alpha-D-galactose-1-phosphate uridylyltransferase (rxn00701_c0), EC 2.7.7.12
   UDP-glucose + D-Galactose 1-phosphate <-> UDP-galactose + Glucose-1-phosphate  (cytosol_0)
   Genes: Aeromonas_bestiarum_S14_bc14__testmultiplegenomes.RAST.CDS.356 or Aeromonas_bestiarum_S14_bc14__testmultiplegenomes.RAST.CDS.355

5. sucrose glucohydrolase (rxn00575_c0), EC 3.2.1.10, 3.2.1.20, 3.2.1.48
   H2O + Sucrose -> D-Glucose + D-Fructose  (cytosol_0)
   Genes: Aeromonas_bestiarum_S14_bc14__testmultiplegenomes.RAST.CDS.3704

6. Protein-N(pai)-phosphohistidine:sugar N(pai)-phosphotransferase (rxn06934_c0), EC 2.7.1.69
   Dulcose + Protein N-pros-phosphohistidine <-> Galactitol 1-phosphate + Protein histidine  (cytosol_0)
   Genes: Aeromonas_bestiarum_S14_bc14__testmultiplegenomes.RAST.CDS.671 or Aeromonas_bestiarum_S14_bc14__testmultiplegenomes.RAST.CDS.672

7. N-Acetyl-D-galactosamine 6-phosphate amidohydrolase (rxn03504_c0), EC 3.5.1.25
   H2O + N-Acetyl-D-galactosamine 6-phosphate <-> Acetate + D-Galactosamine 6-phosphate  (cytosol_0)
   Genes: Aeromonas_bestiarum_S14_bc14__testmultiplegenomes.RAST.CDS.2177 or Aeromonas_bestiarum_S14_bc14__testmultiplegenomes.RAST.CDS.1341

8. ATP:D-galactose 1-phosphotransferase (rxn00808_c0), EC 2.7.1.6
   ATP + Galactose -> ADP + H+ + D-Galactose 1-phosphate  (cytosol_0)
   Genes: Aeromonas_bestiarum_S14_bc14__testmultiplegenomes.RAST.CDS.358

9. UTP alpha D galactose 1 phosphate uridylyltransferase (rxn00355_c0), EC 2.7.7.10
   UTP + D-Galactose 1-phosphate -> PPi + UDP-galactose  (cytosol_0)
   Genes: Aeromonas_bestiarum_S14_bc14__testmultiplegenomes.RAST.CDS.355 or Aeromonas_bestiarum_S14_bc14__testmultiplegenomes.RAST.CDS.356